Coenzyme A biosynthesis in Martelella mediterranea DSM 17316

Class: Cofactor biosynthesis. Proteins placed by automatic annotation (unreviewed entries).

Sub-pathway: CoA from (R)-pantothenate
Step 1 of 5: pantothenate kinase (EC 2.7.1.33). Genes: coaA (Mame_00942, A0A1U9YY03)
  (R)-pantothenate + ATP = (R)-4'-phosphopantothenate + ADP + H(+) [RHEA:16373]
Step 3 of 5: phosphopantothenoylcysteine decarboxylase (EC 4.1.1.36); phosphopantothenate--cysteine ligase (CTP) (EC 6.3.2.5). Genes: coaBC (Mame_00761, A0A1U9YXH1)
  N-[(R)-4-phosphopantothenoyl]-L-cysteine + H(+) = (R)-4'-phosphopantetheine + CO2 [RHEA:16793]
  (R)-4'-phosphopantothenate + L-cysteine + CTP = N-[(R)-4-phosphopantothenoyl]-L-cysteine + CMP + diphosphate + H(+) [RHEA:19397]
Step 4 of 5: pantetheine-phosphate adenylyltransferase (EC 2.7.7.3). Genes: coaD (Mame_02978, A0A1U9Z3M2)
  (R)-4'-phosphopantetheine + ATP + H(+) = 3'-dephospho-CoA + diphosphate [RHEA:19801]
Step 5 of 5: dephospho-CoA kinase (EC 2.7.1.24). Genes: coaE (Mame_00754, A0A1U9YXL8)
  3'-dephospho-CoA + ATP = ADP + CoA + H(+) [RHEA:18245]
